L-histidine biosynthesis in Sphingomonas pseudosanguinis

Class: Amino-acid biosynthesis. Proteins placed by automatic annotation (unreviewed entries).

Sub-pathway: L-histidine from 5-phospho-alpha-D-ribose 1-diphosphate
Step 1 of 9: ATP phosphoribosyltransferase (EC 2.4.2.17). Genes: hisG (GGR48_000219, A0A7W6F1K2)
  1-(5-phospho-beta-D-ribosyl)-ATP + diphosphate = 5-phospho-alpha-D-ribose 1-diphosphate + ATP [RHEA:18473]
Step 2 of 9: phosphoribosyl-ATP diphosphatase (EC 3.6.1.31). Genes: hisE (GGR48_000712, A0A7W6F1U0)
  1-(5-phospho-beta-D-ribosyl)-ATP + H2O = 1-(5-phospho-beta-D-ribosyl)-5'-AMP + diphosphate + H(+) [RHEA:22828]
Step 3 of 9: phosphoribosyl-AMP cyclohydrolase (EC 3.5.4.19); phosphoribosyl-ATP diphosphatase (EC 3.6.1.31). Genes: hisI (GGR48_002099, A0A7W6AFJ5)
  1-(5-phospho-beta-D-ribosyl)-5'-AMP + H2O = 1-(5-phospho-beta-D-ribosyl)-5-[(5-phospho-beta-D-ribosylamino)methylideneamino]imidazole-4-carboxamide [RHEA:20049]
  1-(5-phospho-beta-D-ribosyl)-ATP + H2O = 1-(5-phospho-beta-D-ribosyl)-5'-AMP + diphosphate + H(+) [RHEA:22828]
Step 4 of 9: 1-(5-phosphoribosyl)-5-[(5-phosphoribosylamino)methylideneamino]imidazole-4-carboxamide isomerase (EC 5.3.1.16). Genes: hisA (GGR48_000715, A0A7W6A6X7)
  1-(5-phospho-beta-D-ribosyl)-5-[(5-phospho-beta-D-ribosylamino)methylideneamino]imidazole-4-carboxamide = 5-[(5-phospho-1-deoxy-D-ribulos-1-ylimino)methylamino]-1-(5-phospho-beta-D-ribosyl)imidazole-4-carboxamide [RHEA:15469]
Step 5 of 9: imidazole glycerol-phosphate synthase (EC 4.3.2.10). Genes: hisF (GGR48_000714, A0A7W6F211)
  5-[(5-phospho-1-deoxy-D-ribulos-1-ylimino)methylamino]-1-(5-phospho-beta-D-ribosyl)imidazole-4-carboxamide + L-glutamine = D-erythro-1-(imidazol-4-yl)glycerol 3-phosphate + 5-amino-1-(5-phospho-beta-D-ribosyl)imidazole-4-carboxamide + L-glutamate + H(+) [RHEA:24793]
Step 5 of 9: imidazole glycerol-phosphate synthase (EC 4.3.2.10); glutaminase (EC 3.5.1.2). Genes: hisH (GGR48_000716, A0A7W6AA03)
  5-[(5-phospho-1-deoxy-D-ribulos-1-ylimino)methylamino]-1-(5-phospho-beta-D-ribosyl)imidazole-4-carboxamide + L-glutamine = D-erythro-1-(imidazol-4-yl)glycerol 3-phosphate + 5-amino-1-(5-phospho-beta-D-ribosyl)imidazole-4-carboxamide + L-glutamate + H(+) [RHEA:24793]
  L-glutamine + H2O = L-glutamate + NH4(+) [RHEA:15889]
Step 6 of 9: imidazoleglycerol-phosphate dehydratase (EC 4.2.1.19). Genes: hisB (GGR48_000717, A0A7W6A6Y4)
  D-erythro-1-(imidazol-4-yl)glycerol 3-phosphate = 3-(imidazol-4-yl)-2-oxopropyl phosphate + H2O [RHEA:11040]
Step 7 of 9: histidinol-phosphate transaminase (EC 2.6.1.9). Genes: hisC (GGR48_003020, A0A7W6F467)
  L-histidinol phosphate + 2-oxoglutarate = 3-(imidazol-4-yl)-2-oxopropyl phosphate + L-glutamate [RHEA:23744]
Step 9 of 9: histidinol dehydrogenase (EC 1.1.1.23). Genes: hisD (GGR48_000218, A0A7W6F1Y9)
  L-histidinol + 2 NAD(+) + H2O = L-histidine + 2 NADH + 3 H(+) [RHEA:20641]
